L-proline degradation into L-glutamate in Sphingobacterium gobiense

Class: Amino-acid degradation. Proteins placed by automatic annotation (unreviewed entries).

Sub-pathway: L-glutamate from L-proline
Step 2 of 2: L-glutamate gamma-semialdehyde dehydrogenase (EC 1.2.1.88). Genes: pruA (C5749_00925, A0A2S9JRF4)
  L-glutamate 5-semialdehyde + NAD(+) + H2O = L-glutamate + NADH + 2 H(+) [RHEA:30235]
